Organism: Panicum virgatum
Source: PlantRegMap

Genes with the motif in their promoter (466):
Pavir.1KG011800 Pavir.1KG043000 Pavir.1KG052200 Pavir.1KG067400 Pavir.1KG080800 Pavir.1KG088900 Pavir.1KG097200 Pavir.1KG128400 Pavir.1KG176400 Pavir.1KG177400 Pavir.1KG184000 Pavir.1KG196900 Pavir.1KG209700 Pavir.1KG219100 Pavir.1KG225900 Pavir.1KG228000 Pavir.1KG259300 Pavir.1KG384100 Pavir.1KG386900 Pavir.1KG408600 Pavir.1KG475300 Pavir.1KG488800 Pavir.1KG489700 Pavir.1KG513700 Pavir.1KG514300
Pavir.1KG525100 Pavir.1KG530600 Pavir.1KG535100 Pavir.1NG027000 Pavir.1NG027100 Pavir.1NG034300 Pavir.1NG051900 Pavir.1NG060000 Pavir.1NG071700 Pavir.1NG127500 Pavir.1NG131700 Pavir.1NG182000 Pavir.1NG183000 Pavir.1NG205100 Pavir.1NG214700 Pavir.1NG232300 Pavir.1NG269700 Pavir.1NG288600 Pavir.1NG338700 Pavir.1NG355100 Pavir.1NG417900 Pavir.1NG466200 Pavir.1NG490600 Pavir.1NG490700 Pavir.1NG555400
Pavir.2KG058400 Pavir.2KG063700 Pavir.2KG068200 Pavir.2KG070300 Pavir.2KG073300 Pavir.2KG121600 Pavir.2KG126200 Pavir.2KG169300 Pavir.2KG178500 Pavir.2KG193500 Pavir.2KG213600 Pavir.2KG234200 Pavir.2KG243200 Pavir.2KG275400 Pavir.2KG316300 Pavir.2KG327000 Pavir.2KG345300 Pavir.2KG373900 Pavir.2KG374000 Pavir.2KG393800 Pavir.2KG408000 Pavir.2KG423900 Pavir.2KG444200 Pavir.2KG451400 Pavir.2KG454400
Pavir.2KG461100 Pavir.2KG461200 Pavir.2KG462400 Pavir.2KG465000 Pavir.2KG467200 Pavir.2KG473500 Pavir.2KG519400 Pavir.2KG523200 Pavir.2KG577600 Pavir.2NG021000 Pavir.2NG053500 Pavir.2NG100600 Pavir.2NG137900 Pavir.2NG152800 Pavir.2NG155500 Pavir.2NG155600 Pavir.2NG169500 Pavir.2NG217000 Pavir.2NG229600 Pavir.2NG239900 Pavir.2NG240000 Pavir.2NG259000 Pavir.2NG288300 Pavir.2NG317700 Pavir.2NG347600
Pavir.2NG353000 Pavir.2NG362600 Pavir.2NG368600 Pavir.2NG383200 Pavir.2NG388700 Pavir.2NG400200 Pavir.2NG433000 Pavir.2NG442300 Pavir.2NG454000 Pavir.2NG505700 Pavir.2NG572400 Pavir.2NG577900 Pavir.2NG581500 Pavir.2NG581800 Pavir.2NG599000 Pavir.2NG620000 Pavir.2NG642100 Pavir.3KG036800 Pavir.3KG071800 Pavir.3KG084900 Pavir.3KG088500 Pavir.3KG111000 Pavir.3KG141500 Pavir.3KG185100 Pavir.3KG194700
Pavir.3KG206600 Pavir.3KG242600 Pavir.3KG259600 Pavir.3KG263800 Pavir.3KG274900 Pavir.3KG275100 Pavir.3KG314000 Pavir.3KG328700 Pavir.3KG343500 Pavir.3KG367700 Pavir.3KG408200 Pavir.3KG458800 Pavir.3KG476700 Pavir.3KG541900 Pavir.3KG566100 Pavir.3KG566300 Pavir.3KG576300 Pavir.3NG000100 Pavir.3NG005100 Pavir.3NG012000 Pavir.3NG023500 Pavir.3NG028300 Pavir.3NG030700 Pavir.3NG031000 Pavir.3NG049700
Pavir.3NG079500 Pavir.3NG134900 Pavir.3NG165000 Pavir.3NG197300 Pavir.3NG230300 Pavir.3NG238600 Pavir.3NG252100 Pavir.3NG254700 Pavir.3NG264100 Pavir.3NG267300 Pavir.3NG275700 Pavir.3NG287500 Pavir.3NG288800 Pavir.3NG301200 Pavir.4KG018100 Pavir.4KG067100 Pavir.4KG067700 Pavir.4KG083700 Pavir.4KG143000 Pavir.4KG231000 Pavir.4KG266000 Pavir.4KG307200 Pavir.4KG311300 Pavir.4KG318500 Pavir.4KG334400
Pavir.4KG373000 Pavir.4KG380200 Pavir.4KG381200 Pavir.4KG395100 Pavir.4KG401200 Pavir.4KG401300 Pavir.4KG401400 Pavir.4NG016500 Pavir.4NG059500 Pavir.4NG059600 Pavir.4NG076500 Pavir.4NG083400 Pavir.4NG119700 Pavir.4NG146300 Pavir.4NG163500 Pavir.4NG168500 Pavir.4NG183700 Pavir.4NG233700 Pavir.4NG298400 Pavir.4NG302500 Pavir.4NG311800 Pavir.4NG322900 Pavir.4NG325000 Pavir.5KG003900 Pavir.5KG017900
Pavir.5KG019200 Pavir.5KG049200 Pavir.5KG106000 Pavir.5KG112300 Pavir.5KG129500 Pavir.5KG183700 Pavir.5KG184100 Pavir.5KG195900 Pavir.5KG196100 Pavir.5KG223000 Pavir.5KG248500 Pavir.5KG282300 Pavir.5KG288000 Pavir.5KG306400 Pavir.5KG323400 Pavir.5KG385400 Pavir.5KG441900 Pavir.5KG442200 Pavir.5KG446700 Pavir.5KG453900 Pavir.5KG454200 Pavir.5KG477000 Pavir.5KG489600 Pavir.5KG506500 Pavir.5KG526900
Pavir.5KG587700 Pavir.5KG603300 Pavir.5KG618000 Pavir.5KG626000 Pavir.5KG635100 Pavir.5KG670000 Pavir.5KG672400 Pavir.5KG686100 Pavir.5KG729100 Pavir.5KG734600 Pavir.5KG736800 Pavir.5NG046600 Pavir.5NG052500 Pavir.5NG055400 Pavir.5NG056500 Pavir.5NG056600 Pavir.5NG073000 Pavir.5NG082400 Pavir.5NG082500 Pavir.5NG088600 Pavir.5NG189500 Pavir.5NG233600 Pavir.5NG241300 Pavir.5NG245400 Pavir.5NG294100
Pavir.5NG309400 Pavir.5NG328700 Pavir.5NG362100 Pavir.5NG371400 Pavir.5NG465700 Pavir.5NG465900 Pavir.5NG511000 Pavir.5NG526400 Pavir.5NG533400 Pavir.5NG633700 Pavir.5NG633800 Pavir.5NG641700 Pavir.6KG008900 Pavir.6KG027200 Pavir.6KG080800 Pavir.6KG086600 Pavir.6KG108400 Pavir.6KG126000 Pavir.6KG162900 Pavir.6KG206500 Pavir.6KG278200 Pavir.6KG301000 Pavir.6KG372700 Pavir.6KG381000 Pavir.6KG403500
Pavir.6NG010800 Pavir.6NG034000 Pavir.6NG072000 Pavir.6NG081200 Pavir.6NG095200 Pavir.6NG116400 Pavir.6NG135600 Pavir.6NG159900 Pavir.6NG169600 Pavir.6NG171800 Pavir.6NG192000 Pavir.6NG226800 Pavir.6NG250000 Pavir.6NG261600 Pavir.6NG265500 Pavir.6NG280500 Pavir.6NG293000 Pavir.6NG294600 Pavir.6NG329100 Pavir.7KG001500 Pavir.7KG053200 Pavir.7KG077300 Pavir.7KG084900 Pavir.7KG100400 Pavir.7KG108300
Pavir.7KG112500 Pavir.7KG159400 Pavir.7KG167500 Pavir.7KG272600 Pavir.7KG325800 Pavir.7KG334000 Pavir.7KG341400 Pavir.7KG373500 Pavir.7KG380400 Pavir.7KG405000 Pavir.7KG421000 Pavir.7KG433900 Pavir.7NG095400 Pavir.7NG096400 Pavir.7NG137200 Pavir.7NG207200 Pavir.7NG255200 Pavir.7NG255600 Pavir.7NG267500 Pavir.7NG285600 Pavir.7NG347200 Pavir.7NG355600 Pavir.7NG361600 Pavir.7NG400700 Pavir.7NG405900
Pavir.7NG409000 Pavir.7NG428400 Pavir.8KG009000 Pavir.8KG018300 Pavir.8KG020200 Pavir.8KG022800 Pavir.8KG055600 Pavir.8KG055700 Pavir.8KG067600 Pavir.8KG125600 Pavir.8KG129800 Pavir.8KG152000 Pavir.8KG167100 Pavir.8KG175100 Pavir.8KG185100 Pavir.8KG201800 Pavir.8KG274200 Pavir.8KG305100 Pavir.8KG306200 Pavir.8KG310800 Pavir.8KG320800 Pavir.8KG395400 Pavir.8NG002100 Pavir.8NG010300 Pavir.8NG010600
Pavir.8NG010700 Pavir.8NG027700 Pavir.8NG031300 Pavir.8NG046000 Pavir.8NG063600 Pavir.8NG151400 Pavir.8NG198000 Pavir.8NG206400 Pavir.8NG207300 Pavir.8NG209600 Pavir.8NG222800 Pavir.8NG229000 Pavir.8NG241900 Pavir.8NG269600 Pavir.8NG270500 Pavir.8NG299900 Pavir.8NG330300 Pavir.8NG343900 Pavir.8NG345700 Pavir.8NG351400 Pavir.9KG010600 Pavir.9KG018500 Pavir.9KG018600 Pavir.9KG027700 Pavir.9KG073600
Pavir.9KG106400 Pavir.9KG109500 Pavir.9KG195000 Pavir.9KG209800 Pavir.9KG255600 Pavir.9KG288400 Pavir.9KG298700 Pavir.9KG378700 Pavir.9KG403600 Pavir.9KG427000 Pavir.9KG434200 Pavir.9KG435200 Pavir.9KG446000 Pavir.9KG471900 Pavir.9KG491300 Pavir.9KG554400 Pavir.9KG563300 Pavir.9KG578600 Pavir.9KG591700 Pavir.9KG598600 Pavir.9KG601300 Pavir.9KG611900 Pavir.9KG612000 Pavir.9KG616000 Pavir.9KG634100
Pavir.9NG006800 Pavir.9NG027800 Pavir.9NG028000 Pavir.9NG106200 Pavir.9NG127100 Pavir.9NG149000 Pavir.9NG153200 Pavir.9NG157500 Pavir.9NG178200 Pavir.9NG206300 Pavir.9NG208800 Pavir.9NG213300 Pavir.9NG260100 Pavir.9NG260300 Pavir.9NG286400 Pavir.9NG292400 Pavir.9NG293800 Pavir.9NG352000 Pavir.9NG353800 Pavir.9NG383400 Pavir.9NG465000 Pavir.9NG472100 Pavir.9NG499900 Pavir.9NG590100 Pavir.9NG619700
Pavir.9NG647600 Pavir.9NG651600 Pavir.9NG657600 Pavir.9NG661800 Pavir.9NG695400 Pavir.9NG726900 Pavir.9NG734000 Pavir.9NG737100 Pavir.9NG739000 Pavir.9NG744200 Pavir.9NG745600 Pavir.9NG779600 Pavir.9NG781500 Pavir.9NG811600 Pavir.9NG830800 Pavir.9NG852300 Pavir.J029100 Pavir.J093900 Pavir.J107000 Pavir.J115600 Pavir.J168700 Pavir.J194000 Pavir.J227400 Pavir.J229100 Pavir.J251100
Pavir.J251800 Pavir.J254300 Pavir.J258500 Pavir.J261900 Pavir.J277100 Pavir.J386400 Pavir.J387000 Pavir.J387100 Pavir.J417900 Pavir.J454600 Pavir.J575300 Pavir.J603700 Pavir.J658100 Pavir.J667600 Pavir.J682400 Pavir.J716000

Regulon: Pavir.2NG422000 targets
